Urate degradation in Segnochrobactrum spirostomi

Class: Purine metabolism. Proteins placed by automatic annotation (unreviewed entries).

Sub-pathway: (S)-allantoin from urate
Step 3 of 3: 2-oxo-4-hydroxy-4-carboxy-5-ureidoimidazoline decarboxylase (EC 4.1.1.97). Genes: uraD (F0357_01250, A0A6A7XZZ0)
  5-hydroxy-2-oxo-4-ureido-2,5-dihydro-1H-imidazole-5-carboxylate + H(+) = (S)-allantoin + CO2 [RHEA:26301]
